# DNA damage response > nonhomologous end-joining (NHEJ) repair > LIG4-XRCC4 ligase complex > DNA ligase component LIG4

Organism: Zostera marina
Source: MapMan bin assignment (PLAZA 5.0)

Genes assigned to this bin (1):
- Zosma01g40280

Identifier: 14.4.3.1
Parent bin: DNA damage response > nonhomologous end-joining (NHEJ) repair > LIG4-XRCC4 ligase complex
